One subsystem of EMBL GEMs Oerskovia turbata NRRL B 8019, a genome-scale metabolic model of Oerskovia turbata NRRL B 8019: 13 reactions and 12 genes.
The model file names no subsystems; reactions are grouped by the subsystem or pathway that their identifiers have in BiGG, VMH, KEGG or MetaCyc, so a group may be only a fragment of its pathway.

1. Alkaline phosphatase  Dihydroneopterin, EC 3.1.3.1
   2-Amino-4-hydroxy-6-(erythro-1,2,3-trihydroxypropyl)dihydropteridine triphosphate + 3 H2O -> Dihydroneopterin + 2 H+ + 3 Phosphate  (cytosol)
   Genes: WP_030150104.1

2. Folate reductase, EC 1.5.1.3
   NADPH + Folate -> 7,8-Dihydrofolate + NADP+  (cytosol)
   Genes: WP_036570310.1

3. Glycolaldehyde dehydrogenase, EC 1.2.1.21
   Glycolaldehyde + H2O + NAD+ -> Glycolate + 2 H+ + NADH  (cytosol)

4. 2-amino-4-hydroxy-6-hydroxymethyldihydropteridine diphosphokinase
   ATP + 2 Amino 4 hydroxy 6 hydroxymethyl 7 8 dihydropteridine -> AMP + H+ + 2 Amino 4 hydroxy 6 hydroxymethyl 7 8 dihydropteridine diphosphate  (cytosol)
   Genes: WP_084689686.1

5. Dihydropteroate synthase, EC 2.5.1.15
   4-Aminobenzoate + 2 Amino 4 hydroxy 6 hydroxymethyl 7 8 dihydropteridine diphosphate -> Dihydropteroate + Diphosphate  (cytosol)
   Genes: WP_030151463.1 or WP_084689685.1 or WP_084689686.1

6. Aminomethyltransferase, EC 2.1.2.10
   5-Formyltetrahydrofolate + H+ -> H2O + 5,10-Methenyltetrahydrofolate  (cytosol)
   Genes: WP_030144201.1 or WP_051703194.1

7. Methenyltetrahydrofolate cyclohydrolase, EC 3.5.4.9
   H2O + 5,10-Methenyltetrahydrofolate <-> 10-Formyltetrahydrofolate + H+  (cytosol)
   Genes: WP_030150704.1

8. Formyltetrahydrofolate deformylase, EC 3.5.1.10
   10-Formyltetrahydrofolate + H2O -> Formate + H+ + 5,6,7,8-Tetrahydrofolate  (cytosol)
   Genes: WP_030150692.1

9. Glycine Cleavage System, EC 2.1.2.10
   Glycine + NAD+ + 5,6,7,8-Tetrahydrofolate -> CO2 + 5,10-Methylenetetrahydrofolate + NADH + Ammonium  (cytosol)
   Genes: WP_030152567.1

10. Methylenetetrahydrofolate dehydrogenase (NADP), EC 1.5.1.5
   5,10-Methylenetetrahydrofolate + NADP+ <-> 5,10-Methenyltetrahydrofolate + NADPH  (cytosol)
   Genes: WP_030150704.1

11. Tetrahydrofolate aminomethyltransferase, EC 2.1.2.10
   H2O + 5,10-Methenyltetrahydrofolate -> 5-Formyltetrahydrofolate + H+  (cytosol)

12. Methylenetetrahydrofolate dehydrogenase  NAD, EC 1.5.1.15
   5,10-Methylenetetrahydrofolate + NAD+ -> 5,10-Methenyltetrahydrofolate + NADH  (cytosol)
   Genes: WP_030150704.1 or WP_084690373.1

13. 5 10 methylenetetrahydrofolatereductase  NADPH, EC 1.5.1.20
   2 H+ + 5,10-Methylenetetrahydrofolate + NADPH -> 5-Methyltetrahydrofolate + NADP+  (cytosol)
   Genes: WP_036572560.1

Genes: WP_030150104.1, WP_030151463.1, WP_084689685.1, WP_084689686.1, WP_036570310.1, WP_030144201.1, WP_051703194.1, WP_030150692.1, WP_030152567.1, WP_030150704.1, WP_084690373.1, WP_036572560.1

Subsystem: Folate Metabolism